MapMan bin: Solute transport > carrier-mediated transport > phosphate transporter (PHT2)
Species: Spirodela polyrhiza
Database: MapMan bin assignment (PLAZA 5.0)
Identifier: 24.2.17
Parent bin: Solute transport > carrier-mediated transport

Genes assigned to this bin (1):
- Spipo13G0035900
